Pyrimidine metabolism in Clostridium saccharobutylicum DSM 13864
Subsystem of EMBL GEMs Clostridium saccharobutylicum DSM 13864, a genome-scale metabolic model of Clostridium saccharobutylicum DSM 13864. It holds 3 reactions and 3 genes.
The model file names no subsystems; reactions are grouped by the subsystem or pathway that their identifiers have in BiGG, VMH, KEGG or MetaCyc, so a group may be only a fragment of its pathway.

1. DCMP deaminase (DCMPDA), EC 3.5.4.12
   DCMP + H+ + H2O ⇌ DUMP + Ammonium  (cytosol)
   Genes: CLSA_RS02465 [WP_022743817_1]

2. ITP:cytidine 5'-phosphotransferase (ITCY), EC 2.7.1.48
   Cytidine + ITP → CMP + H+ + IDP  (cytosol)
   Genes: udk [WP_022746937_1]

3. Uridine kinase (ITP:Uridine) (URIK3), EC 2.7.1.48
   ITP + Uridine → H+ + IDP + UMP  (cytosol)
   Genes: CLSA_RS03525 [WP_022744023_1] or udk [WP_022746937_1]